One subsystem of AGORA2 Allobaculum stercoricanis DSM 13633, a genome-scale metabolic model of Allobaculum stercoricanis DSM 13633, version 2.01: 12 reactions and 13 genes.

1. 5-deoxyadenosine nuclosidase
   5-Deoxyadenosine + H2O -> 5-deoxyribose + Adenine  (cytosol)

2. acetylornithine transaminase, EC 2.6.1.11
   N(2)-acetyl-L-ornithine + 2-Oxoglutarate <-> 2-acetamido-5-oxopentanoate + L-glutamate  (cytosol)
   Genes: ALLST_RS0100260

3. glutamate 5-kinase, EC 2.7.2.11
   ATP + L-glutamate -> ADP + L-Glutamate 5-phosphate  (cytosol)
   Genes: proB [ALLST_RS0103645]

4. Glutamate-5-semialdehyde dehydrogenase, reversible, EC 1.2.1.41
   L-Glutamate 5-phosphate + H+ + NADPH <-> L-Glutamate 5-semialdehyde + NADP+ + phosphate  (cytosol)
   Genes: ALLST_RS0103650

5. ornithine transacetylase, EC 2.3.1.35
   N(2)-acetyl-L-ornithine + L-glutamate <-> N-acetyl-L-glutamate(2-) + Ornithine  (cytosol)
   Genes: argJ [ALLST_RS0100250]

6. acetylglutamate kinase, EC 2.7.2.8
   N-acetyl-L-glutamate(2-) + ATP -> N-acetyl-L-gamma-glutamyl phosphate(3-) + ADP  (cytosol)
   Genes: argB [ALLST_RS0100255]

7. L-Erythro-4-Hydroxyglutamate:2-Oxoglutarate Aminotransferase, EC 2.6.1.1
   2-Oxoglutarate + erythro-4-hydroxy-L-glutamate(1-) -> 4-hydroxy-2-oxoglutarate(2-) + L-glutamate  (cytosol)
   Genes: ALLST_RS0107820 or ALLST_RS0105305 or ALLST_RS0106325 or ALLST_RS0100035

8. 2-dehydro-3-deoxy-phosphogluconate aldolase, EC 4.1.2.14
   4-hydroxy-2-oxoglutarate(2-) <-> glyoxylate + Pyruvate  (cytosol)
   Genes: ALLST_RS0108990 and ALLST_RS0108990

9. methylthioadenosine nucleosidase, EC 3.2.2.16
   5-Methylthioadenosine + H2O -> 5-Methylthio-D-ribose + Adenine  (cytosol)
   Genes: ALLST_RS10530 and ALLST_RS10530

10. L-ProlineNADP+ 5-oxidoreductase, EC 1.5.1.2
   NADP+ + L-proline <-> 1-Pyrroline-5-carboxylate + 2 H+ + NADPH  (cytosol)
   Genes: proC [ALLST_RS0102875]

11. L-ProlineNAD+ 5-Oxidoreductase, EC 1.5.1.2, 1.5.99.8
   NAD+ + L-proline -> 1-Pyrroline-5-carboxylate + 2 H+ + NADH  (cytosol)
   Genes: proC [ALLST_RS0102875]

12. proline racemase, EC 5.1.1.4
   L-proline <-> D-proline  (cytosol)
   Genes: ALLST_RS10875

Subsystem: Arginine and proline metabolism